CALCR signalling
Organism: Danio rerio
Source: CellChatDB

Ligand -> receptor pairs (+ joins subunits):
- adma -> calcr (secreted signaling; KEGG: mmu04080)
- admb -> calcr (secreted signaling; KEGG: mmu04080)
- adma -> calcrlb (secreted signaling; KEGG: mmu04080)
- admb -> calcrlb (secreted signaling; KEGG: mmu04080)
- calca -> calcr (secreted signaling; KEGG: mmu04080)
- calca -> calcrlb (secreted signaling; KEGG: mmu04080)

Ligand-side genes: adma; admb; calca
Receptor genes: calcr; calcrlb